Sphingolipid metabolism in Trichinella pseudospiralis

Class: Lipid metabolism. Proteins placed by automatic annotation (unreviewed entries).

Member. Genes: ugcg-b (T4D_11869, A0A0V1FW97)
  UDP-alpha-D-xylose + an N-acylsphing-4-enine = a beta-D-xylosyl-(1<->1')-N-acylsphing-4-enine + UDP + H(+) [RHEA:70243]
  N-(9Z-octadecenoyl)-sphing-4-enine + UDP-alpha-D-xylose = beta-D-xylosyl-(1<->1')-N-(9Z-octadecenoyl)-sphing-4-enine + UDP + H(+) [RHEA:70247]
Member. Genes: UGCG (T4B_11085, A0A0V1IEV5)
  N-(9Z-octadecenoyl)-sphing-4-enine + UDP-alpha-D-xylose = beta-D-xylosyl-(1<->1')-N-(9Z-octadecenoyl)-sphing-4-enine + UDP + H(+) [RHEA:70247]
  UDP-alpha-D-xylose + an N-acylsphing-4-enine = a beta-D-xylosyl-(1<->1')-N-acylsphing-4-enine + UDP + H(+) [RHEA:70243]
Other members. Genes: Cers5 (T4D_14270, A0A0V1G6M0), UGCG (T4B_11085, A0A0V1IEC0), Cers5 (T4B_9400, A0A0V1J9M7)
